Chorismate biosynthesis in Celeribacter baekdonensis B30

Class: Metabolic intermediate biosynthesis. Proteins placed by automatic annotation (unreviewed entries).

Sub-pathway: chorismate from D-erythrose 4-phosphate and phosphoenolpyruvate
Step 2 of 7: 3-dehydroquinate synthase (EC 4.2.3.4). Genes: aroB (B30_09638, K2JB43)
  7-phospho-2-dehydro-3-deoxy-D-arabino-heptonate = 3-dehydroquinate + phosphate [RHEA:21968]
Step 3 of 7: 3-dehydroquinate dehydratase (EC 4.2.1.10). Genes: aroQ (B30_15691, K2J4J0)
  3-dehydroquinate = 3-dehydroshikimate + H2O [RHEA:21096]
Step 4 of 7: shikimate dehydrogenase (NADP(+)) (EC 1.1.1.25). Genes: aroE (B30_02390, K2IVT1)
  shikimate + NADP(+) = 3-dehydroshikimate + NADPH + H(+) [RHEA:17737]
Step 5 of 7: shikimate kinase (EC 2.7.1.71). Genes: aroK (B30_09633, K2IPD6)
  shikimate + ATP = 3-phosphoshikimate + ADP + H(+) [RHEA:13121]
Step 6 of 7: 3-phosphoshikimate 1-carboxyvinyltransferase (EC 2.5.1.19). Genes: aroA (B30_10550, K2J8R6)
  3-phosphoshikimate + phosphoenolpyruvate = 5-O-(1-carboxyvinyl)-3-phosphoshikimate + phosphate [RHEA:21256]
Step 7 of 7: chorismate synthase (EC 4.2.3.5). Genes: aroC (B30_01930, K2JVU4)
  5-O-(1-carboxyvinyl)-3-phosphoshikimate = chorismate + phosphate [RHEA:21020]
